Organism: Thalassotalea litorea. Proteins placed by automatic annotation (unreviewed entries).

Sub-pathway: CMP-3-deoxy-D-manno-octulosonate from 3-deoxy-D-manno-octulosonate and CTP
Step 1 of 1: 3-deoxy-manno-octulosonate cytidylyltransferase (EC 2.7.7.38). Genes: kdsB (FE810_01345, A0A5R9ISK4)
  3-deoxy-alpha-D-manno-oct-2-ulosonate + CTP = CMP-3-deoxy-beta-D-manno-octulosonate + diphosphate [RHEA:23448]

Pathway: CMP-3-deoxy-D-manno-octulosonate biosynthesis (nucleotide-sugar biosynthesis) in Thalassotalea litorea.
